Pathway: Streptomycin biosynthesis - Kosakonia oryzae
KEGG pathway kor00521
Organism: Kosakonia oryzae (Prokaryotes > Bacteria > Enterobacteria > Kosakonia)
Derived from the reference map by orthology, which does not show that the pathway is active here.
Class: Metabolism > Biosynthesis of other secondary metabolites

dTDP-L-Rha biosynthesis, Glc-1P => dTDP-L-Rha (module M00793, complete in this genome)
1. D-Glucose 1-phosphate => dTDP-glucose. dTTP + D-Glucose 1-phosphate <=> Diphosphate + dTDP-glucose (R02328, EC 2.7.7.24). Catalysed by glucose-1-phosphate thymidylyltransferase: rfbA (AWR26_08970).
2. dTDP-glucose => dTDP-4-oxo-6-deoxy-D-glucose. dTDP-glucose <=> dTDP-4-oxo-6-deoxy-D-glucose + H2O (R06513, EC 4.2.1.46). Catalysed by dTDP-glucose 4,6-dehydratase: rfbB (AWR26_08960).
3. dTDP-4-oxo-6-deoxy-D-glucose <=> dTDP-4-dehydro-beta-L-rhamnose (R06514, EC 5.1.3.13). Catalysed by dTDP-4-dehydrorhamnose 3,5-epimerase: rfbC (AWR26_08975).
4. dTDP-4-dehydro-beta-L-rhamnose => dTDP-L-rhamnose. dTDP-L-rhamnose + NADP+ <=> dTDP-4-dehydro-beta-L-rhamnose + NADPH + H+ (R02777, EC 1.1.1.133). Catalysed by dTDP-4-dehydrorhamnose reductase: rfbD (AWR26_08965).

Further reactions
D-Glucose 1-phosphate <=> D-Glucose 6-phosphate (R08639, EC 5.4.2.2). Catalysed by phosphoglucomutase: pgm (AWR26_17680).
1D-myo-Inositol 3-phosphate => myo-Inositol. 1D-myo-Inositol 3-phosphate + H2O <=> myo-Inositol + Orthophosphate (R01187, EC 3.1.3.25). Catalysed by myo-inositol-1(or 4)-monophosphatase: suhB (AWR26_06705), AWR26_23560.
D-Glucose => D-Glucose 6-phosphate. ATP + D-Glucose <=> ADP + D-Glucose 6-phosphate (R00299, EC 2.7.1.2). Catalysed by glucokinase: glk (AWR26_07610).

Modules complete in this genome
dTDP-L-Rha biosynthesis, Glc-1P => dTDP-L-Rha (M00793)
